# Coenzyme metabolism > iron-sulfur cluster assembly machinery > mitochondrial ISC system > assembly phase > frataxin

Organism: Solanum lycopersicum
Source: MapMan bin assignment (MapMan store resource 539)

Genes assigned to this bin (1):
- LOC101265146 (frataxin, mitochondrial)

Identifier: 7.11.2.1.3
Parent bin: Coenzyme metabolism > iron-sulfur cluster assembly machinery > mitochondrial ISC system > assembly phase
